Isoquinoline alkaloid biosynthesis in Francisella cf. novicida (strain Fx1)
Subsystem of Path2Models BMID000000142770, a genome-scale metabolic model of Francisella cf. novicida (strain Fx1). It holds 2 reactions and 3 genes.
The model assigns no subsystems; reactions are grouped by the KEGG pathway of their KEGG reaction, so a group may be only a fragment of its pathway. Arrows are two-way because the pipeline did not curate directions.

1. L-tyrosine:2-oxoglutarate aminotransferase (MNXR32524_i), EC 2.6.1.1, 2.6.1.5, 2.6.1.57, 2.6.1.9
   2-oxoglutarate + L-tyrosine zwitterion <-> 3-(4-hydroxyphenyl)pyruvate + L-glutamate  (intracellular)
   Genes: FNFX1_0403 or FNFX1_1192 or FNFX1_1761

2. L-Tyrosine:oxygen oxidoreductase (deaminating) (MNXR14134_i), EC 1.4.3.2
   H(+) + H2O + dioxygen + L-tyrosine zwitterion <-> H(+) + NH4(+) + 3-(4-hydroxyphenyl)pyruvate + hydrogen peroxide  (intracellular)
   Genes: FNFX1_0403 or FNFX1_1192 or FNFX1_1761